CTP biosynthesis via salvage pathway in Hucho hucho

Class: Pyrimidine metabolism. Proteins placed by automatic annotation (unreviewed entries).

Sub-pathway: CTP from cytidine
Step 1 of 3: uridine/cytidine kinase (EC 2.7.1.48). Genes: ENSHHUG00000008196.1 (A0A4W5K7P6), ENSHHUG00000008166.1 (A0A4W5KN41), ENSHHUG00000013865.1 (A0A4W5L964), ENSHHUG00000026371.1 (A0A4W5MVE4), ENSHHUG00000029696.1 (A0A4W5NI83), ENSHHUG00000042127.1 (A0A4W5QCN9), ENSHHUG00000047298.1 (A0A4W5R5T6)
  uridine + ATP = UMP + ADP + H(+) [RHEA:16825]
  cytidine + ATP = CMP + ADP + H(+) [RHEA:24674]
Step 1 of 3: uridine/cytidine kinase (EC 2.7.1.48). Genes: ENSHHUG00000008166.1 (A0A4W5KN33), ENSHHUG00000008196.1 (A0A4W5KPI3), ENSHHUG00000014043.1 (A0A4W5L9M3), ENSHHUG00000042127.1 (A0A4W5QCQ5), ENSHHUG00000051059.1 (A0A4W5RET2)
  cytidine + ATP = CMP + ADP + H(+) [RHEA:24674]
  uridine + ATP = UMP + ADP + H(+) [RHEA:16825]
